Pathway: Protein export - Sporomusa carbonis
KEGG pathway scao03060
Organism: Sporomusa carbonis (Prokaryotes > Bacteria > other Bacillota > Sporomusa)
Projected from a reference pathway through KEGG orthologs, so not all of it need apply to this organism.
Class: Genetic Information Processing > Folding, sorting and degradation

[Genes]
* secY (SCACP_04460): (GenBank) Protein translocase subunit SecY [K03076]
* secE (SCACP_04110): (GenBank) Protein translocase subunit SecE [K03073]
* secG (SCACP_30740): (GenBank) putative protein-export membrane protein SecG [K03075]
* secDF (SCACP_19850): (GenBank) Protein translocase subunit SecDF [K03072]
* secF (SCACP_19840): (GenBank) Protein translocase subunit SecF [K03074]
* SCACP_19880: hypothetical protein [K03210]
* yidC2 (SCACP_41480): (GenBank) Membrane protein insertase YidC 2 [K03217]
* secA (SCACP_31170): (GenBank) Protein translocase subunit SecA [K03070; EC 7.4.2.8]
* ffh (SCACP_15710): (GenBank) Signal recognition particle protein [K03106; EC 3.6.5.4]
* ftsY (SCACP_15690): (GenBank) Signal recognition particle receptor FtsY [K03110]
* arsA (SCACP_26140): (GenBank) Arsenical pump-driving ATPase [K01551; EC 7.3.2.7, 7.3.-.-]
* tatAd (SCACP_12720): (GenBank) Sec-independent protein translocase protein TatAd [K03116]
* tatC (SCACP_12730): (GenBank) Sec-independent protein translocase protein TatC [K03118]
* sipS (SCACP_07400): (GenBank) Signal peptidase I S [K03100; EC 3.4.21.89]
* sipT (SCACP_15790): (GenBank) Signal peptidase I T [K03100; EC 3.4.21.89]
* lspA (SCACP_18240): (GenBank) Lipoprotein signal peptidase [K03101; EC 3.4.23.36]
